Galactose metabolism in Actinomyces marmotae

Class: Carbohydrate metabolism. Proteins placed by automatic annotation (unreviewed entries).

Member: UDP-glucose 4-epimerase (EC 5.1.3.2). Genes: galE (HPC72_01830, A0A6M8AXK9)
  UDP-alpha-D-glucose = UDP-alpha-D-galactose [RHEA:22168]
